Pathway: Riboflavin metabolism - Nitratireductor mangrovi
KEGG pathway niy00740
Organism: Nitratireductor mangrovi (Prokaryotes > Bacteria > Alphaproteobacteria > Nitratireductor)
Genes are placed on KEGG's reference pathway by orthology. The organism may not use every step.
Class: Metabolism > Metabolism of cofactors and vitamins

[Riboflavin biosynthesis, plants and bacteria, GTP => riboflavin/FMN/FAD (module M00125, partly present)]
Step 1: GTP => 2,5-Diamino-6-(5-phospho-D-ribosylamino)pyrimidin-4(3H)-one. GTP + 4 H2O <=> Formate + 2,5-Diamino-6-(5-phospho-D-ribosylamino)pyrimidin-4(3H)-one + 2 Orthophosphate (R00425, EC 3.5.4.25). Catalysed by 3,4-dihydroxy 2-butanone 4-phosphate synthase / GTP cyclohydrolase II: ribB (FQ775_08895).
Step 2: 2,5-Diamino-6-(5-phospho-D-ribosylamino)pyrimidin-4(3H)-one => 5-Amino-6-(5'-phosphoribosylamino)uracil. 2,5-Diamino-6-(5-phospho-D-ribosylamino)pyrimidin-4(3H)-one + H2O <=> 5-Amino-6-(5'-phosphoribosylamino)uracil + Ammonia (R03459, EC 3.5.4.26). Catalysed by diaminohydroxyphosphoribosylaminopyrimidine deaminase / 5-amino-6-(5-phosphoribosylamino)uracil reductase: ribD (FQ775_11315).
Step 3: 5-Amino-6-(5'-phosphoribosylamino)uracil => 5-Amino-6-(5'-phospho-D-ribitylamino)uracil. 5-Amino-6-(5'-phospho-D-ribitylamino)uracil + NADP+ <=> 5-Amino-6-(5'-phosphoribosylamino)uracil + NADPH + H+ (R03458, EC 1.1.1.193). Catalysed by diaminohydroxyphosphoribosylaminopyrimidine deaminase / 5-amino-6-(5-phosphoribosylamino)uracil reductase: ribD.
Step 4: 5-Amino-6-(5'-phospho-D-ribitylamino)uracil => 5-Amino-6-(1-D-ribitylamino)uracil. Reaction R07280. No gene is listed for this step.
Step 5: New starting compound: D-Ribulose 5-phosphate => L-3,4-Dihydroxybutan-2-one 4-phosphate. D-Ribulose 5-phosphate <=> L-3,4-Dihydroxybutan-2-one 4-phosphate + Formate (R07281, EC 4.1.99.12). Catalysed by 3,4-dihydroxy 2-butanone 4-phosphate synthase / GTP cyclohydrolase II: ribB.
Step 6: 5-Amino-6-(1-D-ribitylamino)uracil + L-3,4-Dihydroxybutan-2-one 4-phosphate => 6,7-Dimethyl-8-(D-ribityl)lumazine. 5-Amino-6-(1-D-ribitylamino)uracil + L-3,4-Dihydroxybutan-2-one 4-phosphate <=> 6,7-Dimethyl-8-(D-ribityl)lumazine + 2 H2O + Orthophosphate (R04457, EC 2.5.1.78). Catalysed by 6,7-dimethyl-8-ribityllumazine synthase: FQ775_11305.
Step 7: 6,7-Dimethyl-8-(D-ribityl)lumazine => Riboflavin. 2 6,7-Dimethyl-8-(D-ribityl)lumazine <=> Riboflavin + 5-Amino-6-(1-D-ribitylamino)uracil (R00066, EC 2.5.1.9). Catalysed by riboflavin synthase: FQ775_11310.
Step 8: Riboflavin => FMN. ATP + Riboflavin <=> ADP + FMN (R00549, EC 2.7.1.26). Catalysed by riboflavin kinase / FMN adenylyltransferase: FQ775_03120.
Step 9: FMN => FAD. ATP + FMN <=> Diphosphate + FAD (R00161, EC 2.7.7.2). Catalysed by riboflavin kinase / FMN adenylyltransferase: FQ775_03120.

[Further reactions]
- Dimethylallyl phosphate + Reduced FMN => Prenylated FMNH2. Dimethylallyl phosphate + Reduced FMN <=> Prenylated FMNH2 + Orthophosphate (R11225, EC 2.5.1.129). Catalysed by flavin prenyltransferase: FQ775_05405.

[Compounds on the reference map, across all species]
FAD; GTP; FMN; D-Ribulose 5-phosphate; Dimethylallyl diphosphate; Riboflavin; Ribitol; Reduced riboflavin; 5-Amino-6-(5'-phosphoribosylamino)uracil; 2,5-Diamino-6-(5-phospho-D-ribosylamino)pyrimidin-4(3H)-one; FADH2; Prenol; Lumichrome; Reduced FMN; Dimethylbenzimidazole; 6,7-Dimethyl-8-(D-ribityl)lumazine; 5-Amino-6-(5'-phospho-D-ribitylamino)uracil; 5-Amino-6-(1-D-ribitylamino)uracil; 7-Hydroxy-6-methyl-8-ribityllumazine; L-3,4-Dihydroxybutan-2-one 4-phosphate; 2-Amino-5-formylamino-6-(5-phospho-D-ribosylamino)pyrimidin-4(3H)-one; 2,5-Diamino-6-(5-phospho-D-ribitylamino)pyrimidin-4(3H)-one; Dimethylallyl phosphate; Prenylated FMNH2

[Related pathways]
- Pentose phosphate pathway; Pentose and glucuronate interconversions; Purine metabolism; Porphyrin metabolism; Terpenoid backbone biosynthesis
